Organism: Tumebacillus permanentifrigoris. Proteins placed by automatic annotation (unreviewed entries).

Member: galactokinase (EC 2.7.1.6). Genes: galK (C7459_11917, A0A316D644)
  alpha-D-galactose + ATP = alpha-D-galactose 1-phosphate + ADP + H(+) [RHEA:13553]
Member: UDP-glucose--hexose-1-phosphate uridylyltransferase (EC 2.7.7.12). Genes: C7459_11918 (A0A316DR02)
  alpha-D-galactose 1-phosphate + UDP-alpha-D-glucose = alpha-D-glucose 1-phosphate + UDP-alpha-D-galactose [RHEA:13989]
Member: UDP-glucose 4-epimerase (EC 5.1.3.2). Genes: C7459_11916 (A0A316D4H6), C7459_11147 (A0A316DB56)
  UDP-alpha-D-glucose = UDP-alpha-D-galactose [RHEA:22168]

Pathway: galactose metabolism (carbohydrate metabolism) in Tumebacillus permanentifrigoris.
